Organism: Thioalkalivibrio nitratireducens DSM 14787. Proteins placed by automatic annotation (unreviewed entries).

Sub-pathway: 1,4-dihydroxy-2-naphthoate from chorismate
Step 1 of 7: isochorismate synthase (EC 5.4.4.2). Genes: menF [H] (TVNIR_1660, L0DUQ2)
  chorismate = isochorismate [RHEA:18985]
Step 2 of 7: 2-succinyl-5-enolpyruvyl-6-hydroxy-3-cyclohexene-1-carboxylic-acid synthase (EC 2.2.1.9). Genes: menD [H] (TVNIR_1661, L0DWG9)
  isochorismate + 2-oxoglutarate + H(+) = 5-enolpyruvoyl-6-hydroxy-2-succinyl-cyclohex-3-ene-1-carboxylate + CO2 [RHEA:25593]
Step 3 of 7: 2-succinyl-6-hydroxy-2,4-cyclohexadiene-1-carboxylate synthase (EC 4.2.99.20). Genes: menH [H] (TVNIR_1662, L0DY77)
  5-enolpyruvoyl-6-hydroxy-2-succinyl-cyclohex-3-ene-1-carboxylate = (1R,6R)-6-hydroxy-2-succinyl-cyclohexa-2,4-diene-1-carboxylate + pyruvate [RHEA:25597]
Step 6 of 7: 1,4-dihydroxy-2-naphthoyl-CoA synthase (EC 4.1.3.36). Genes: menB [H] (TVNIR_1663, L0DWD2)
  2-succinylbenzoyl-CoA + H(+) = 1,4-dihydroxy-2-naphthoyl-CoA + H2O [RHEA:26562]

Pathway: 1,4-dihydroxy-2-naphthoate biosynthesis (quinol/quinone metabolism) in Thioalkalivibrio nitratireducens DSM 14787.
